Pathway: Pentose phosphate pathway - Helicobacter acinonychis
KEGG pathway hac00030
Organism: Helicobacter acinonychis (Prokaryotes > Bacteria > Campylobacterota > Helicobacter)
Derived from the reference map by orthology, which does not show that the pathway is active here.
Class: Metabolism > Carbohydrate metabolism

The pentose phosphate pathway is a process of glucose turnover that produces NADPH as reducing equivalents and pentoses as essential parts of nucleotides. There are two different phases in the pathway. One is irreversible oxidative phase in which glucose-6P is converted to ribulose-5P by oxidative decarboxylation, and NADPH is generated. The other is reversible non-oxidative phase in which phosphorylated sugars are interconverted to generate xylulose-5P, ribulose-5P, and ribose-5P. Phosphoribosyl pyrophosphate (PRPP) formed from ribose-5P is an activated compound used in the biosynthesis of histidine and purine/pyrimidine nucleotides. This pathway map also shows the Entner-Doudoroff pathway where 6-P-gluconate is dehydrated and then cleaved into pyruvate and glyceraldehyde-3P.

Pentose phosphate pathway, non-oxidative phase, fructose-6P => ribose-5P (module M00007, complete in this genome):
(1) D-Fructose 6-phosphate + D-Glyceraldehyde 3-phosphate <=> D-Erythrose 4-phosphate + D-Xylulose 5-phosphate (R01067, EC 2.2.1.1). Catalysed by transketolase: tktA (Hac_0794).
(2) D-Erythrose 4-phosphate + D-Fructose 6-phosphate <=> Sedoheptulose 7-phosphate + D-Glyceraldehyde 3-phosphate. Sedoheptulose 7-phosphate + D-Glyceraldehyde 3-phosphate <=> D-Erythrose 4-phosphate + D-Fructose 6-phosphate (R08575, EC 2.2.1.2). Catalysed by transaldolase: tal (Hac_1755).
(3) Sedoheptulose 7-phosphate + D-Glyceraldehyde 3-phosphate <=> D-Ribose 5-phosphate + D-Xylulose 5-phosphate (R01641, EC 2.2.1.1). Catalysed by transketolase: tktA.
(4) D-Xylulose 5-phosphate <=> D-Ribulose 5-phosphate. D-Ribulose 5-phosphate <=> D-Xylulose 5-phosphate (R01529, EC 5.1.3.1). Catalysed by ribulose-phosphate 3-epimerase: rpe (Hac_1779).
(5) D-Ribulose 5-phosphate <=> D-Ribose 5-phosphate. D-Ribose 5-phosphate <=> D-Ribulose 5-phosphate (R01056, EC 5.3.1.6). Catalysed by ribose 5-phosphate isomerase B: rpiB (Hac_1438).

Entner-Doudoroff pathway, glucose-6P => glyceraldehyde-3P + pyruvate (module M00008, complete in this genome):
(1) beta-D-Glucose 6-phosphate => D-Glucono-1,5-lactone 6-phosphate. beta-D-Glucose 6-phosphate + NADP+ <=> D-Glucono-1,5-lactone 6-phosphate + NADPH + H+ (R02736, EC 1.1.1.363, 1.1.1.49). Catalysed by glucose-6-phosphate 1-dehydrogenase: unnamed protein product (Hac_0441).
(2) D-Glucono-1,5-lactone 6-phosphate => 6-Phospho-D-gluconate. D-Glucono-1,5-lactone 6-phosphate + H2O <=> 6-Phospho-D-gluconate (R02035, EC 3.1.1.31). Catalysed by 6-phosphogluconolactonase: pgl (Hac_0440).
(3) 6-Phospho-D-gluconate => 2-Dehydro-3-deoxy-6-phospho-D-gluconate. 6-Phospho-D-gluconate <=> 2-Dehydro-3-deoxy-6-phospho-D-gluconate + H2O (R02036, EC 4.2.1.12). Catalysed by phosphogluconate dehydratase: edd (Hac_0442).
(4) 2-Dehydro-3-deoxy-6-phospho-D-gluconate <=> D-Glyceraldehyde 3-phosphate + Pyruvate (R05605, EC 4.1.2.14). Catalysed by 2-dehydro-3-deoxyphosphogluconate aldolase / (4S)-4-hydroxy-2-oxoglutarate aldolase: eda (Hac_0443).

Pentose phosphate pathway (Pentose phosphate cycle) (module M00004, partly present):
(1) beta-D-Glucose 6-phosphate => D-Glucono-1,5-lactone 6-phosphate. Reaction R02736 (unnamed protein product), as in step 1 of module M00008. Alternatively: beta-D-Glucose 6-phosphate + NAD+ <=> D-Glucono-1,5-lactone 6-phosphate + NADH + H+ (R10907, EC 1.1.1.363). Catalysed by glucose-6-phosphate 1-dehydrogenase: unnamed protein product.
(2) D-Glucono-1,5-lactone 6-phosphate => 6-Phospho-D-gluconate. Reaction R02035 (pgl), as in step 2 of module M00008.
(3) 6-Phospho-D-gluconate => D-Ribulose 5-phosphate. Reaction R01528 or R10221. No gene is listed for this step.
(4) D-Ribulose 5-phosphate <=> D-Xylulose 5-phosphate. Reaction R01529 (rpe), as in step 4 of module M00007.
(5) From the product of step 3: D-Ribulose 5-phosphate <=> D-Ribose 5-phosphate. Reaction R01056 (rpiB), as in step 5 of module M00007.
(6) D-Ribose 5-phosphate + D-Xylulose 5-phosphate <=> Sedoheptulose 7-phosphate + D-Glyceraldehyde 3-phosphate. Reaction R01641 (tktA), as in step 3 of module M00007.
(7) Sedoheptulose 7-phosphate + D-Glyceraldehyde 3-phosphate <=> D-Erythrose 4-phosphate + D-Fructose 6-phosphate. Reaction R08575 (tal), as in step 2 of module M00007.
(8) D-Erythrose 4-phosphate + D-Xylulose 5-phosphate <=> D-Fructose 6-phosphate + D-Glyceraldehyde 3-phosphate. Reaction R01067 (tktA), as in step 1 of module M00007.
(9) D-Fructose 6-phosphate <=> alpha-D-Glucose 6-phosphate. alpha-D-Glucose 6-phosphate <=> D-Fructose 6-phosphate (R13199, EC 5.3.1.9). Catalysed by glucose-6-phosphate isomerase: pgi (Hac_1346).
(10) alpha-D-Glucose 6-phosphate <=> beta-D-Glucose 6-phosphate (R02739, EC 5.3.1.9). Catalysed by glucose-6-phosphate isomerase: pgi.

Further reactions:
* D-Fructose 1,6-bisphosphate <=> D-Glyceraldehyde 3-phosphate. D-Fructose 1,6-bisphosphate <=> Glycerone phosphate + D-Glyceraldehyde 3-phosphate (R01068, EC 4.1.2.13). Catalysed by fructose-bisphosphate aldolase, class II: fba (Hac_0357).
* D-Ribose 5-phosphate <=> 5-Phospho-alpha-D-ribose 1-diphosphate. ATP + D-Ribose 5-phosphate <=> AMP + 5-Phospho-alpha-D-ribose 1-diphosphate (R01049, EC 2.7.6.1). Catalysed by ribose-phosphate pyrophosphokinase: prsA (Hac_0677).
* D-Fructose 1,6-bisphosphate => D-Fructose 6-phosphate. D-Fructose 1,6-bisphosphate + H2O <=> D-Fructose 6-phosphate + Orthophosphate (R00762, EC 3.1.3.11). Catalysed by fructose-1,6-bisphosphatase I: fbp (Hac_1780).
* alpha-D-Glucose 6-phosphate <=> beta-D-Fructose 6-phosphate (R02740, EC 5.3.1.9). Catalysed by glucose-6-phosphate isomerase: pgi.
* alpha-D-Ribose 1-phosphate <=> D-Ribose 5-phosphate (R01057, EC 5.4.2.2, 5.4.2.7). Catalysed by phosphopentomutase: deoB (Hac_0399); phosphomannomutase / phosphoglucomutase: algC (Hac_0209).
* 2-Deoxy-D-ribose 1-phosphate <=> 2-Deoxy-D-ribose 5-phosphate (R02749, EC 5.4.2.7). Catalysed by phosphopentomutase: deoB.

Modules complete in this genome:
* PRPP biosynthesis, ribose-5P => PRPP (M00005)
* Pentose phosphate pathway, non-oxidative phase, fructose-6P => ribose-5P (M00007)
* Entner-Doudoroff pathway, glucose-6P => glyceraldehyde-3P + pyruvate (M00008)
